Sulfur metabolism - Pseudoxanthomonas koreensis
KEGG pathway pkq00920
Organism: Pseudoxanthomonas koreensis (Prokaryotes > Bacteria > other Gammaproteobacteria > Pseudoxanthomonas)
Projected from a reference pathway through KEGG orthologs, so not all of it need apply to this organism.
Only part of this genome's gene assignments is listed here.
Class: Metabolism > Energy metabolism

Assimilatory sulfate reduction, sulfate => H2S (module M00176, complete in this genome)
1) Sulfate <=> Adenylyl sulfate. ATP + Sulfate <=> Diphosphate + Adenylyl sulfate (R00529, EC 2.7.7.4). Catalysed by bifunctional enzyme CysN/CysC: cysN (ACEJ41_02450); sulfate adenylyltransferase subunit 2: cysD (ACEJ41_02445).
2) Adenylyl sulfate => 3'-Phosphoadenylyl sulfate. ATP + Adenylyl sulfate <=> ADP + 3'-Phosphoadenylyl sulfate (R00509, EC 2.7.1.25). Catalysed by bifunctional enzyme CysN/CysC: cysN.
3) 3'-Phosphoadenylyl sulfate => Sulfite. Reaction R02021.
4) Sulfite <=> Hydrogen sulfide. Hydrogen sulfide + 3 NADP+ + 3 H2O <=> Sulfite + 3 NADPH + 3 H+ (R00858, EC 1.8.1.2). Catalysed by sulfite reductase (NADPH) hemoprotein beta-component: cysI (ACEJ41_02435).

Further reactions
3'-Phosphoadenylyl sulfate => Adenylyl sulfate. 3'-Phosphoadenylyl sulfate + H2O <=> Adenylyl sulfate + Orthophosphate (R00508, EC 3.1.3.7). Catalysed by 3'(2'), 5'-bisphosphate nucleotidase: cysQ (ACEJ41_10010).
L-Homoserine => O-Succinyl-L-homoserine. Succinyl-CoA + L-Homoserine <=> CoA + O-Succinyl-L-homoserine (R01777, EC 2.3.1.46). Catalysed by homoserine O-acetyltransferase/O-succinyltransferase: ACEJ41_08145.

Other genes on the map
cysT (ACEJ41_03485): sulfate/thiosulfate transport system permease protein [K02046]

Modules complete in this genome
Assimilatory sulfate reduction, sulfate => H2S (M00176)
